Pentose phosphate pathway in Dermacoccus nishinomiyaensis M25

Genome GCF_000725405.1 (Actinomycetota); 6 of 8 orthologous groups present.

- Zwf, Glucose-6-phosphate dehydrogenase (COG0364; EC 1.1.1.49): HX89_RS07480 (WP_038568301.1, 518 aa)
  D-glucose 6-phosphate + NADP(+) = 6-phospho-D-glucono-1,5-lactone + NADPH + H(+)
- Pgl, 6-phosphogluconolactonase (COG0363; EC 3.1.1.31): HX89_RS07490 (WP_051805893.1, 242 aa)
  6-phospho-D-glucono-1,5-lactone + H2O = 6-phospho-D-gluconate + H(+)
- Rpe, Ribulose-5-phosphate 3-epimerase (COG0036; EC 5.1.3.1): HX89_RS07995 (WP_038570995.1, 224 aa)
  D-ribulose 5-phosphate = D-xylulose 5-phosphate
- RpiB, Ribose 5-phosphate isomerase B (COG0698; EC 5.3.1.6): HX89_RS05115 (WP_038567531.1, 155 aa)
  aldehydo-D-ribose 5-phosphate = D-ribulose 5-phosphate
- TktA, Transketolase (COG0021; EC 2.2.1.1): HX89_RS07465 (WP_038568293.1, 715 aa)
  D-sedoheptulose 7-phosphate + D-glyceraldehyde 3-phosphate = aldehydo-D-ribose 5-phosphate + D-xylulose 5-phosphate
- TalB, Transaldolase (COG0176; EC 2.2.1.2): HX89_RS07470 (WP_038568295.1, 373 aa)
  D-sedoheptulose 7-phosphate + D-glyceraldehyde 3-phosphate = D-erythrose 4-phosphate + beta-D-fructose 6-phosphate
Not found in this genome: Gnd (COG0362), RpiA (COG0120)
